Thiamine diphosphate biosynthesis in Salisediminibacterium beveridgei

Class: Cofactor biosynthesis. Proteins placed by automatic annotation (unreviewed entries).

Sub-pathway: 4-methyl-5-(2-phosphoethyl)-thiazole from 5-(2-hydroxyethyl)-4-methylthiazole
Step 1 of 1: hydroxyethylthiazole kinase (EC 2.7.1.50). Genes: thiM (BBEV_0827, A0A1D7QT97)
  5-(2-hydroxyethyl)-4-methylthiazole + ATP = 4-methyl-5-(2-phosphooxyethyl)-thiazole + ADP + H(+) [RHEA:24212]

Sub-pathway: thiamine phosphate from 4-amino-2-methyl-5-diphosphomethylpyrimidine and 4-methyl-5-(2-phosphoethyl)-thiazole
Step 1 of 1: thiamine phosphate synthase (EC 2.5.1.3). Genes: thiE-1 (BBEV_0829, A0A1D7QT62)
  2-[(2R,5Z)-2-carboxy-4-methylthiazol-5(2H)-ylidene]ethyl phosphate + 4-amino-2-methyl-5-(diphosphooxymethyl)pyrimidine + 2 H(+) = thiamine phosphate + CO2 + diphosphate [RHEA:47844]
  4-methyl-5-(2-phosphooxyethyl)-thiazole + 4-amino-2-methyl-5-(diphosphooxymethyl)pyrimidine + H(+) = thiamine phosphate + diphosphate [RHEA:22328]
  2-(2-carboxy-4-methylthiazol-5-yl)ethyl phosphate + 4-amino-2-methyl-5-(diphosphooxymethyl)pyrimidine + 2 H(+) = thiamine phosphate + CO2 + diphosphate [RHEA:47848]

Sub-pathway: thiamine diphosphate from thiamine phosphate
Step 1 of 1: thiamine-phosphate kinase (EC 2.7.4.16). Genes: thiL (BBEV_2783, A0A1D7QYP1)
  thiamine phosphate + ATP = thiamine diphosphate + ADP [RHEA:15913]

Not placed at a step:
Member: glycine oxidase (EC 1.4.3.19). Genes: thiO (BBEV_2244, A0A1D7QX57)
  glycine + O2 + H2O = glyoxylate + H2O2 + NH4(+) [RHEA:11532]
Member: thiazole synthase (EC 2.8.1.10). Genes: thiG (BBEV_2242, A0A1D7QX71)
  [ThiS sulfur-carrier protein]-C-terminal-Gly-aminoethanethioate + 2-iminoacetate + 1-deoxy-D-xylulose 5-phosphate = [ThiS sulfur-carrier protein]-C-terminal Gly-Gly + 2-[(2R,5Z)-2-carboxy-4-methylthiazol-5(2H)-ylidene]ethyl phosphate + 2 H2O + H(+) [RHEA:26297]
Member: aminopyrimidine aminohydrolase (EC 3.5.99.2). Genes: tenA (BBEV_2609, A0A1D7QY92)
  4-amino-5-aminomethyl-2-methylpyrimidine + H2O = 4-amino-5-hydroxymethyl-2-methylpyrimidine + NH4(+) [RHEA:31799]
  thiamine + H2O = 5-(2-hydroxyethyl)-4-methylthiazole + 4-amino-5-hydroxymethyl-2-methylpyrimidine + H(+) [RHEA:17509]
